# Novobiocin biosynthesis - Nitrosococcus watsonii
KEGG pathway nwa00401
Organism: Nitrosococcus watsonii (Prokaryotes > Bacteria > other Gammaproteobacteria > Nitrosococcus)
The steps and any description are KEGG's general ones. This genome's genes are matched to them by orthology.
Class: Metabolism > Biosynthesis of other secondary metabolites

## Reactions
  L-Tyrosine <=> 3-(4-Hydroxyphenyl)pyruvate. L-Tyrosine + 2-Oxoglutarate <=> 3-(4-Hydroxyphenyl)pyruvate + L-Glutamate (R00734, EC 2.6.1.1, 2.6.1.9). Catalysed by aspartate aminotransferase: Nwat_1881; histidinol-phosphate aminotransferase: Nwat_0175, Nwat_0311.
  Prephenate => 3-(4-Hydroxyphenyl)pyruvate. Prephenate + NAD+ <=> 3-(4-Hydroxyphenyl)pyruvate + CO2 + NADH + H+ (R01728, EC 1.3.1.12). Catalysed by prephenate dehydrogenase: Nwat_0176.
